# Vesicle trafficking > Golgi-ER retrograde trafficking > vesicle tethering > COG tethering complex > component COG4

Organism: Eucalyptus grandis
Source: MapMan bin assignment (PLAZA 5.0)

Genes assigned to this bin (1):
- LOC104432589 (conserved oligomeric Golgi complex subunit 4)

Identifier: 22.2.3.1.4
Parent bin: Vesicle trafficking > Golgi-ER retrograde trafficking > vesicle tethering > COG tethering complex
